Coenzyme F0 biosynthesis in Sphingobium vermicomposti

Class: Cofactor biosynthesis. Proteins placed by automatic annotation (unreviewed entries).

Member: 5-amino-6-(D-ribitylamino)uracil--L-tyrosine 4-hydroxyphenyl transferase (EC 2.5.1.147); 7,8-didemethyl-8-hydroxy-5-deazariboflavin synthase (EC 4.3.1.32). Genes: FHS54_000517 (A0A846M3B5)
  5-amino-6-(D-ribitylamino)uracil + L-tyrosine + S-adenosyl-L-methionine = 5-amino-5-(4-hydroxybenzyl)-6-(D-ribitylimino)-5,6-dihydrouracil + 2-iminoacetate + 5'-deoxyadenosine + L-methionine + H(+) [RHEA:55200]
  5-amino-5-(4-hydroxybenzyl)-6-(D-ribitylimino)-5,6-dihydrouracil + S-adenosyl-L-methionine = 7,8-didemethyl-8-hydroxy-5-deazariboflavin + 5'-deoxyadenosine + L-methionine + NH4(+) + H(+) [RHEA:55204]
